UMP biosynthesis via salvage pathway in Rathayibacter tritici

Class: Pyrimidine metabolism. Proteins placed by automatic annotation (unreviewed entries).

Sub-pathway: UMP from uracil
Step 1 of 1: uracil phosphoribosyltransferase (EC 2.4.2.9). Genes: upp (A6122_2381, A0A160KVS3)
  UMP + diphosphate = 5-phospho-alpha-D-ribose 1-diphosphate + uracil [RHEA:13017]
